Solute transport > carrier-mediated transport > glycerate:glycolate transporter (PLGG1)
Allium sativum, MapMan bin assignment (PLAZA 5.0)

Identifier: 24.2.18
Parent bin: Solute transport > carrier-mediated transport

Genes assigned to this bin (2):
- Asa4G02944
- Asa6G05574
